THRB
Organism: Homo sapiens
Evidence: text mining, prediction, high-throughput screens or automatic expansion of pathway diagrams; not curated as such by hand
Identifier: P10828
Protein name: Thyroid hormone receptor beta

Text-mined or predicted regulation:
THRA (Thyroid hormone receptor alpha) represses transcription of THRB [GEREDB; PMID 17761769, 1782215]
Transcription factors without a cited paper, each regulates transcription of THRB: CEBPA, CTCF, E2F1, EGR1, ESR1, FOS, FOXA1, GATA2, GATA3, HNF4A, PRDM14, RUNX1, SOX2, SPI1, STAT1, TAL1, TFAP2C, TP53 [PAZAR, DoRothEA confidence D]; CREB3, FOSL1, IRF9, TEAD4, ZNF644 [ReMap, DoRothEA confidence D]; HOXB13 [HOCOMOCO, ReMap, DoRothEA confidence C]; MITF [ARACNe-GTEx, PAZAR, DoRothEA confidence D]; USF2 [RegNetwork, TRED, DoRothEA confidence D]; ZNF263 [HOCOMOCO, PAZAR, DoRothEA confidence C]